Chloroalkane and chloroalkene degradation in Ustilago maydis (strain 521 / FGSC 9021)
Subsystem of Path2Models BMID000000141258, a genome-scale metabolic model of Ustilago maydis (strain 521 / FGSC 9021). It holds 8 reactions and 12 genes.
The model assigns no subsystems; reactions are grouped by the KEGG pathway of their KEGG reaction, so a group may be only a fragment of its pathway. Arrows are two-way because the pipeline did not curate directions.

1. R05351 (MNXR16035_i), EC 1.1.1.-
   H(+) + NADH(2-) + acetyl-CoA(4-) <-> CoA + oxirane + NAD(+)  (intracellular)
   Genes: UM00079_1 or UM01793_1 or UM02151_1

2. ethylene oxide hydrolase (MNXR16310_i), EC 3.3.2.10
   H2O + oxirane <-> ethylene glycol  (intracellular)
   Genes: UM04063_1

3. trans-3-Chloro-2-propene-1-ol:NAD+ oxidoreductase (MNXR15972_i), EC 1.1.1.1
   H(+) + NADH(2-) + trans-3-Chloroallyl aldehyde <-> 3-chloroprop-2-en-1-ol + NAD(+)  (intracellular)
   Genes: UM01984_1 or UM02790_1 or UM06244_1

4. cis-3-chloro-2-propene-1-ol:NAD+ oxidoreductase (MNXR15973_i), EC 1.1.1.1
   H(+) + NADH(2-) + cis-3-Chloroallyl aldehyde <-> cis-3-chloroprop-2-en-1-ol + NAD(+)  (intracellular)
   Genes: UM01984_1 or UM02790_1 or UM06244_1

5. Chloroacetaldehyde:NAD+ oxidoreductase (MNXR16009_i), EC 1.2.1.-, 1.2.1.3
   2 H(+) + NADH(2-) + chloroacetate <-> chloroacetaldehyde + H2O + NAD(+)  (intracellular)
   Genes: UM02508_1 or UM03402_1 or UM03523_1 or UM03665_1

6. Chloroacetic acid halidohydrolase (MNXR9912_i), EC 3.8.1.10, 3.8.1.2, 3.8.1.3, 3.8.1.9
   H(+) + glycolate + Cl(-) <-> chloroacetate + H2O  (intracellular)
   Genes: UM02622_1

7. R05237 (MNXR15975_i), EC 1.2.1.3
   H2O + trans-3-Chloroallyl aldehyde <-> 2 H(+) + 3-chloroacrylate  (intracellular)
   Genes: UM02508_1 or UM03402_1 or UM03523_1 or UM03665_1

8. R05238 (MNXR59811_i), EC 1.2.1.3
   H2O + cis-3-Chloroallyl aldehyde <-> 2 H(+) + cis-3-Chloroacrylic acid  (intracellular)
   Genes: UM02508_1 or UM03402_1 or UM03523_1 or UM03665_1

Genes: UM00079_1, UM01793_1, UM02151_1, UM02622_1, UM01984_1, UM02790_1, UM06244_1, UM02508_1, UM03402_1, UM03523_1, UM03665_1, UM04063_1